Root structure development

Organism: Helianthus annuus
Source: Plant Reactome R-HAN-9640032; GO: root development (GO:0048364)

Inferred computationally, by protein orthology, from the curated rice pathway; names of forms and residue numbers follow that pathway's proteins.

Parent pathway: Vegetative structure development
Sub-pathways:
- Development of root hair
- Primary root development
- Crown root development
- Lateral root development
- Root elongation

Members (sub-pathways included) (61): HanXRQr2_Chr05g0208711, LOC110864362, LOC110865267, LOC110866561, LOC110868946, LOC110870922, LOC110873325, LOC110873459, LOC110877781, LOC110878052, LOC110878294, LOC110878310, LOC110880149, LOC110880238, LOC110884202, LOC110884203, LOC110885893, LOC110886398, LOC110886466, LOC110890745, LOC110894153, LOC110895591, LOC110895866, LOC110895916, LOC110899245, LOC110899545, LOC110900225, LOC110903267, LOC110903306, LOC110904945, LOC110908206, LOC110908913, LOC110910197, LOC110910330, LOC110911772, LOC110912279, LOC110912424, LOC110912688, LOC110912984, LOC110915958, LOC110916704, LOC110918423, LOC110918506, LOC110925817, LOC110926203, LOC110926292, LOC110928494, LOC110929377, LOC110929465, LOC110930029, LOC110930849, LOC110930980, LOC110935435, LOC110937249, LOC110938546, LOC110939907, LOC110943025, LOC110944541, LOC118482021, LOC118486776, LOC118489221